Cofactor and Prosthetic Group Biosynthesis in Thermosinus carboxydivorans Nor1
Subsystem of EMBL GEMs Thermosinus carboxydivorans Nor1, a genome-scale metabolic model of Thermosinus carboxydivorans Nor1. It holds 102 reactions and 75 genes.
The model file names no subsystems; reactions are grouped by the subsystem or pathway that their identifiers have in BiGG, VMH, KEGG or MetaCyc, so a group may be only a fragment of its pathway.

reaction | equation | compartment | EC | gene rule | PMID
ADCL: 4-aminobenzoate synthase | 4-amino-4-deoxychorismate -> 4-Aminobenzoate + H+ + Pyruvate | cytosol | 4.1.3.38 | WP_007290605.1 | -
DHPS2: Dihydropteroate synthase | 4-Aminobenzoate + 6-hydroxymethyl-dihydropterin pyrophosphate -> Dihydropteroate + Diphosphate | cytosol | 2.5.1.15 | WP_007288454.1 | -
DHFS: Dihydrofolate synthase | ATP + Dihydropteroate + L-Glutamate -> ADP + 7,8-Dihydrofolate + H+ + Phosphate | cytosol | 6.3.2.17 | WP_007288810.1 | -
DHFR: Dihydrofolate reductase | 7,8-Dihydrofolate + H+ + NADPH <-> NADP+ + 5,6,7,8-Tetrahydrofolate | cytosol | 1.5.1.3 | - | -
DXPS: 1-deoxy-D-xylulose 5-phosphate synthase | Glyceraldehyde 3-phosphate + H+ + Pyruvate -> CO2 + 1-deoxy-D-xylulose 5-phosphate | cytosol | 2.2.1.7 | WP_007289167.1 | -
DXPRIi: 1-deoxy-D-xylulose reductoisomerase | 1-deoxy-D-xylulose 5-phosphate + H+ + NADPH -> 2-C-methyl-D-erythritol 4-phosphate + NADP+ | cytosol | 1.1.1.267 | WP_007288401.1 | -
MEPCT: 2-C-methyl-D-erythritol 4-phosphate cytidylyltransferase | 2-C-methyl-D-erythritol 4-phosphate + CTP + H+ -> 4-(cytidine 5'-diphospho)-2-C-methyl-D-erythritol + Diphosphate | cytosol | 2.7.7.60 | - | -
CDPMEK: 4-(cytidine 5'-diphospho)-2-C-methyl-D-erythritol kinase | 4-(cytidine 5'-diphospho)-2-C-methyl-D-erythritol + ATP -> 2-phospho-4-(cytidine 5'-diphospho)-2-C-methyl-D-erythritol + ADP + H+ | cytosol | 2.7.1.148 | WP_007289534.1 | -
MECDPS: 2-C-methyl-D-erythritol 2,4-cyclodiphosphate synthase | 2-phospho-4-(cytidine 5'-diphospho)-2-C-methyl-D-erythritol -> 2-C-methyl-D-erythritol 2,4-cyclodiphosphate + CMP | cytosol | 4.6.1.12 | WP_007290337.1 | -
MECDPDH2: 2C-methyl-D-erythritol 2,4 cyclodiphosphate dehydratase | 2-C-methyl-D-erythritol 2,4-cyclodiphosphate + NADH -> 1-hydroxy-2-methyl-2-(E)-butenyl 4-diphosphate + H2O + NAD+ | cytosol | - | WP_007288399.1 | -
DMPPS: 1-hydroxy-2-methyl-2-(E)-butenyl 4-diphosphate reductase (dmpp) | H+ + 1-hydroxy-2-methyl-2-(E)-butenyl 4-diphosphate + NADH -> Dimethylallyl diphosphate + H2O + NAD+ | cytosol | 1.17.1.2 | WP_007290465.1 | -
DMATT: Dimethylallyltranstransferase | Dimethylallyl diphosphate + Isopentenyl diphosphate -> Geranyl diphosphate + Diphosphate | cytosol | 2.5.1.1 | WP_040683067.1 | -
GRTT: Geranyltranstransferase | Geranyl diphosphate + Isopentenyl diphosphate -> Farnesyl diphosphate + Diphosphate | cytosol | 2.5.1.10 | WP_040683067.1 | -
OCTDPS: Octaprenyl pyrophosphate synthase | Farnesyl diphosphate + 5 Isopentenyl diphosphate -> All-trans-Octaprenyl diphosphate + 5 Diphosphate | cytosol | 2.5.1.90 | WP_040683067.1 | -
DHNAOT: 1,4-dihydroxy-2-naphthoate octaprenyltransferase | 1,4-Dihydroxy-2-naphthoate + All-trans-Octaprenyl diphosphate -> 2-Demethylmenaquinone 8 + CO2 + H+ + Diphosphate | cytosol | - | - | -
AMMQT8_2: S-adenosylmethione:2-demethylmenaquinone methyltransferase | 2-Demethylmenaquinone 8 + S-Adenosyl-L-methionine -> S-Adenosyl-L-homocysteine + H+ + Menaquinone 8 | cytosol | - | WP_007288952.1 | -
DHNAOT4: 1,4-dihydroxy-2-naphthoate octaprenyltransferase | 1,4-Dihydroxy-2-naphthoate + H+ + All-trans-Octaprenyl diphosphate -> 2-Demethylmenaquinol 8 + CO2 + Diphosphate | cytosol | 2.5.1.74 | WP_007288460.1 and WP_050769574.1 | -
AMMQLT8: S-adenosylmethione:2-demthylmenaquinole methyltransferase (menaquinone 8) | 2-Demethylmenaquinol 8 + S-Adenosyl-L-methionine -> S-Adenosyl-L-homocysteine + H+ + Menaquinol 8 | cytosol | 2.1.1.163 | WP_007288952.1 | -
UDCPDPS: Undecaprenyl diphosphate synthase | Farnesyl diphosphate + 8 Isopentenyl diphosphate -> 8 Diphosphate + Undecaprenyl diphosphate | cytosol | 2.5.1, 2.5.1.31, 2.5.1. | WP_007288403.1 | -
IPDDI: Isopentenyl-diphosphate D-isomerase | Isopentenyl diphosphate <-> Dimethylallyl diphosphate | cytosol | 5.3.3.2 | WP_007290464.1 | -
IPDPS: 1-hydroxy-2-methyl-2-(E)-butenyl 4-diphosphate reductase (ipdp) | H+ + 1-hydroxy-2-methyl-2-(E)-butenyl 4-diphosphate + NADH -> H2O + Isopentenyl diphosphate + NAD+ | cytosol | 1.17.1.2 | WP_007290465.1 | -
PDX5PS: Pyridoxine 5'-phosphate synthase | 1-deoxy-D-xylulose 5-phosphate + NAD+ + O-Phospho-4-hydroxy-L-threonine -> CO2 + H+ + 2 H2O + NADH + Pyridoxine 5'-phosphate + Phosphate | cytosol | - | WP_007287959.1 | -
PDXPP: Pyridoxine 5-phosphate phosphatase | H2O + Pyridoxine 5'-phosphate -> Phosphate + Pyridoxine | cytosol | 3.1.3.74 | WP_007290131.1 | -
THZPSN: Thiazole phosphate synthesis | ATP + L-Cysteine + 1-deoxy-D-xylulose 5-phosphate + L-Tyrosine -> 4-Methyl-5-(2-phosphoethyl)-thiazole + L-Alanine + AMP + CO2 + H+ + H2O + Diphosphate + 4-Hydroxy-benzyl alcohol | cytosol | - | WP_007289012.1 or WP_007289829.1 | -
TMPPP: Thiamine-phosphate diphosphorylase | 2-Methyl-4-amino-5-hydroxymethylpyrimidine diphosphate + 4-Methyl-5-(2-phosphoethyl)-thiazole + H+ -> Diphosphate + Thiamin monophosphate | cytosol | 2.5.1.3 | WP_007289008.1 | -
TMPK: Thiamine-phosphate kinase | ATP + Thiamin monophosphate -> ADP + Thiamine diphosphate | cytosol | 2.7.4.16 | WP_040683368.1 | -
THZPSN3: Thiazole phosphate synthesis | ATP + Dehydroglycine + 1-deoxy-D-xylulose 5-phosphate + H+ + IscS with bound sulfur + NADPH -> 4-Methyl-5-(2-phosphoethyl)-thiazole + AMP + CO2 + 2 H2O + IscS sulfur acceptor protein + NADP+ + Diphosphate | cytosol | - | - | -
ICYSDS: ISC Cysteine desulfuration | L-Cysteine + IscS sulfur acceptor protein -> L-Alanine + IscS with bound sulfur | cytosol | - | WP_007290595.1 | -
I2FE2SR: ISC [2Fe-2S] regeneration | [2Fe-1S] desulfurated iron-sulfur cluster + IscS with bound sulfur + IscU scaffold protein -> 4 H+ + IscS sulfur acceptor protein + IscU with bound [2Fe-2S] cluster | cytosol | - | WP_007290595.1 and WP_007290596.1 | -
I2FE2SS2: ISC [2Fe-2S] Synthesis II | FADH2 + 2 Fe2+ + 2 IscS with bound sulfur + IscU with bound [2Fe-2S] cluster -> FAD + 6 H+ + 2 IscS sulfur acceptor protein + IscU with two bound [2Fe-2S] clusters | cytosol | - | WP_007290595.1 and WP_007290596.1 | -
I4FE4SR: ISC [4Fe-4S] Reduction | FADH2 + 2 H+ + IscU with two bound [2Fe-2S] clusters -> FAD + IscU with bound [4Fe-4S] cluster | cytosol | - | WP_007290596.1 or (WP_007290595.1 and WP_007290596.1) | -
I4FE4ST: ISC [4Fe-4S] Transfer | 4 H+ + IscU with bound [4Fe-4S] cluster -> [4Fe-4S] iron-sulfur cluster + IscU scaffold protein | cytosol | - | WP_007290595.1 and WP_007290596.1 | -
LIPOS: Lipoate synthase | [4Fe-4S] iron-sulfur cluster + 2 S-Adenosyl-L-methionine + H+ + NAD+ + Octanoate (protein bound) -> [2Fe-2S] iron-sulfur cluster + 2 5'-Deoxyadenosine + 2 Fe2+ + Lipoate (protein bound) + 2 L-Methionine + NADH | cytosol | - | WP_007290075.1 | -
BTS5: Biotin synthase | [2Fe-2S] iron-sulfur cluster + S-Adenosyl-L-methionine + Dethiobiotin -> [2Fe-1S] desulfurated iron-sulfur cluster + Biotin + 5'-Deoxyadenosine + H+ + L-Methionine | cytosol | - | WP_007290500.1 | -
BTS3r: Biotin synthase | Dethiobiotin + 2 Sulfur <-> Biotin + Hydrogen sulfide | cytosol | 2.8.1.6 | WP_007289687.1 | -
5DOAN: 5'-deoxyadenosine nuclosidase | 5'-Deoxyadenosine + H2O -> 5'-deoxyribose + Adenine | cytosol | - | - | -
FCLT: Ferrochelatase | Fe2+ + Protoporphyrin -> 2 H+ + Protoheme | cytosol | 4.99.1.1 | - | -
SHCHF: Sirohydrochlorin ferrochelatase | Fe2+ + Sirohydrochlorin -> 3 H+ + Siroheme | cytosol | 4.99.1.4 | WP_007289986.1 | -
I2FE2ST: ISC [2Fe-2S] Transfer | 4 H+ + IscU with bound [2Fe-2S] cluster -> [2Fe-2S] iron-sulfur cluster + IscU scaffold protein | cytosol | - | WP_007290595.1 and WP_007290596.1 | -
MOADSUx: MoaD sulfuration (nadh, assumed) | IscS with bound sulfur + MoaD Protein with bound AMP + NADH -> AMP + IscS sulfur acceptor protein + MoaD Protein with thiocarboxylate + NAD+ | cytosol | - | WP_007289821.1 and WP_007290595.1 | -
MPTS: Molybdopterin synthase | Cyclic pyranopterin monophosphate + Cu2+ + 2 MoaD Protein with thiocarboxylate -> 5 H+ + 2 MoaD Protein with carboxylate + Molybdopterin | cytosol | - | - | -
MPTSS: Molybdopterin synthase sulfurylase | ATP + H+ + MoaD Protein with carboxylate -> MoaD Protein with bound AMP + Diphosphate | cytosol | - | WP_007289822.1 | -
MPTAT: Molybdopterin adenylyltransferase | ATP + H+ + Molybdopterin -> Adenylated molybdopterin + Diphosphate | cytosol | 2.7.7.75 | - | -
BMOCOS: Bis-molybdenum cofactor synthase | Molybdenum cofactor + Adenylated molybdopterin -> AMP + Bis-molybdenum cofactor + Cu2+ | cytosol | - | WP_007290631.1 | -
BMOGDS1: Bis-molybdopterin guanine dinucleotide synthase (single GDP) | Bis-molybdenum cofactor + GTP + H+ -> Bis-molybdopterin mono-guanine dinucleotide + Diphosphate | cytosol | - | WP_007289816.1 or WP_083795428.1 | -
BMOGDS2: Bis-molybdopterin guanine dinucleotide synthase | Bis-molybdopterin mono-guanine dinucleotide + GTP + H+ -> Bis-molybdopterin guanine dinucleotide + Diphosphate | cytosol | - | WP_007289816.1 or WP_083795428.1 | -
MOCOS: Molybdenum cofactor synthase | 2 H+ + Molybdate + Adenylated molybdopterin -> AMP + Cu2+ + H2O + Molybdenum cofactor | cytosol | - | WP_007290631.1 | -
AMPMS2: 4-amino-2-methyl-5-phosphomethylpyrimidine synthetase | 5-amino-1-(5-phospho-D-ribosyl)imidazole + H2O + NAD+ -> 4-Amino-2-methyl-5-phosphomethylpyrimidine + 2 Formate + 3 H+ + NADH | cytosol | - | WP_007288675.1 | -
PMPK: Phosphomethylpyrimidine kinase | 4-Amino-2-methyl-5-phosphomethylpyrimidine + ATP -> 2-Methyl-4-amino-5-hydroxymethylpyrimidine diphosphate + ADP | cytosol | 2.7.4.7 | WP_007289217.1 | -
2MAHMP: 2-Methyl-4-amino-5-hydroxymethylpyrimidine diphosphatase | 2-Methyl-4-amino-5-hydroxymethylpyrimidine diphosphate + H2O -> 4-Amino-2-methyl-5-phosphomethylpyrimidine + H+ + Phosphate | cytosol | - | WP_007290131.1 | -
ASP1DC: Aspartate 1-decarboxylase | L-Aspartate + H+ -> Beta-Alanine + CO2 | cytosol | 4.1.1.15 | WP_007289719.1 | -
PANTS: Pantothenate synthase | Beta-Alanine + ATP + (R)-Pantoate -> AMP + H+ + (R)-Pantothenate + Diphosphate | cytosol | 6.3.2.1 | WP_007289720.1 | -
PNTK: Pantothenate kinase | ATP + (R)-Pantothenate -> D-4'-Phosphopantothenate + ADP + H+ | cytosol | 2.7.1.33 | WP_007289716.1 | -
PPNCL2: Phosphopantothenate-cysteine ligase | D-4'-Phosphopantothenate + CTP + L-Cysteine -> N-((R)-4-Phosphopantothenoyl)-L-cysteine + CMP + H+ + Diphosphate | cytosol | 6.3.2.5 | WP_007288383.1 | -
PPCDC: Phosphopantothenoylcysteine decarboxylase | N-((R)-4-Phosphopantothenoyl)-L-cysteine + H+ -> CO2 + Pantetheine 4'-phosphate | cytosol | 4.1.1.36 | WP_007288383.1 | -
PTPATi: Pantetheine-phosphate adenylyltransferase | ATP + H+ + Pantetheine 4'-phosphate -> Dephospho-CoA + Diphosphate | cytosol | 2.7.7.3 | WP_007288496.1 | -
DPCOAK: Dephospho-CoA kinase | ATP + Dephospho-CoA -> ADP + CoA + H+ | cytosol | 2.7.1.24 | WP_007288980.1 | -
BTS4: Biotin synthase | S-Adenosyl-L-methionine + Dethiobiotin + Sulfur -> Biotin + 5'-Deoxyadenosine + H+ + L-Methionine | cytosol | 2.8.1.6 | WP_083795400.1 | -
CPMPS: Cyclic pyranopterin monophosphate synthase | GTP + H2O -> Cyclic pyranopterin monophosphate + Diphosphate | cytosol | 4.1.99.18 | WP_007289380.1 and WP_007289823.1 | -
DB4PS: 3,4-Dihydroxy-2-butanone-4-phosphate synthase | D-Ribulose 5-phosphate -> 3,4-dihydroxy-2-butanone 4-phosphate + Formate + H+ | cytosol | 4.1.99.12 | WP_007288365.1 | -
RBFSa: Riboflavin synthase | 4-(1-D-Ribitylamino)-5-aminouracil + 3,4-dihydroxy-2-butanone 4-phosphate -> 6,7-Dimethyl-8-(1-D-ribityl)lumazine + 2 H2O + Phosphate | cytosol | 2.5.1.78 | WP_007288364.1 or (WP_007288364.1 and WP_007288366.1) | -
RBFSb: Riboflavin synthase | 2 6,7-Dimethyl-8-(1-D-ribityl)lumazine -> 4-(1-D-Ribitylamino)-5-aminouracil + Riboflavin | cytosol | 2.5.1.9 | WP_007288364.1 and WP_007288366.1 | -
RBFK: Riboflavin kinase | ATP + Riboflavin -> ADP + FMN + H+ | cytosol | 2.7.1.26 | WP_007289923.1 | -
FMNAT: FMN adenylyltransferase | ATP + FMN + H+ -> FAD + Diphosphate | cytosol | 2.7.7.2 | WP_007289923.1 | -
FMNRx: FMN reductase | FMN + H+ + NADH -> Reduced FMN + NAD+ | cytosol | 1.5.1.42 | WP_007288972.1 | -
E4PD: Erythrose 4-phosphate dehydrogenase | D-Erythrose 4-phosphate + H2O + NAD+ <-> 4-Phospho-D-erythronate + 2 H+ + NADH | cytosol | 1.2.1.72 | WP_007290067.1 | -
PERD: Erythronate 4-phosphate (4per) dehydrogenase | 4-Phospho-D-erythronate + NAD+ <-> H+ + NADH + 2-Oxo-3-hydroxy-4-phosphobutanoate | cytosol | 1.1.1.290 | - | -
OHPBAT: O-Phospho-4-hydroxy-L-threonine:2-oxoglutarate aminotransferase | L-Glutamate + 2-Oxo-3-hydroxy-4-phosphobutanoate <-> 2-Oxoglutarate + O-Phospho-4-hydroxy-L-threonine | cytosol | 2.6.1.52 | - | -
4HTHRS: 4-Hydroxy-L-threonine synthase | H2O + O-Phospho-4-hydroxy-L-threonine -> 4-Hydroxy-L-threonine + Phosphate | cytosol | 4.2.3.1 | WP_007289855.1 | -
4HTHRK: 4-Hydroxy-L-threonine kinase | 4-Hydroxy-L-threonine + ATP -> ADP + H+ + O-Phospho-4-hydroxy-L-threonine | cytosol | 2.7.1 | - | -
GTHRDHpp: Glutathione hydralase (periplasmic) | Reduced glutathione + H2O -> Cys-Gly + L-Glutamate | periplasm | 3.4.19, 3.4.19.13 | - | -
GTPCI: GTP cyclohydrolase I | GTP + H2O -> 2-Amino-4-hydroxy-6-(erythro-1,2,3-trihydroxypropyl)dihydropteridine triphosphate + Formate + H+ | cytosol | 3.5.4.16 | WP_007288719.1 or WP_007289099.1 | -
DNTPPA: Dihydroneopterin triphosphate pyrophosphatase | 2-Amino-4-hydroxy-6-(erythro-1,2,3-trihydroxypropyl)dihydropteridine triphosphate + H2O -> Dihydroneopterin monophosphate + H+ + Diphosphate | cytosol | 3.6.1.67 | WP_007289290.1 or WP_007289892.1 or WP_083795446.1 | -
DNMPPA: Dihydroneopterin monophosphate dephosphorylase | Dihydroneopterin monophosphate + H2O -> Dihydroneopterin + Phosphate | cytosol | 3.6.1.- | WP_007289290.1 or WP_083795446.1 | -
DHNPA2r: Dihydroneopterin aldolase reversible | Dihydroneopterin <-> 6-hydroxymethyl dihydropterin + Glycolaldehyde | cytosol | 4.1.2.25 | WP_007289775.1 | -
HPPK2: 6-hydroxymethyl-dihydropterin pyrophosphokinase | 6-hydroxymethyl dihydropterin + ATP -> 6-hydroxymethyl-dihydropterin pyrophosphate + AMP + H+ | cytosol | 2.7.6.3 | WP_007288452.1 | -
GTPCII2: GTP cyclohydrolase II (25drapp) | GTP + 3 H2O -> 2,5-Diamino-6-(ribosylamino)-4-(3H)-pyrimidinone 5'-phosphate + Formate + 2 H+ + Diphosphate | cytosol | 3.5.4.25 | WP_007288365.1 | -
DHPPDA2: Diaminohydroxyphosphoribosylaminopryrimidine deaminase (25drapp) | 2,5-Diamino-6-(ribosylamino)-4-(3H)-pyrimidinone 5'-phosphate + H+ + H2O -> 5-Amino-6-(5'-phosphoribosylamino)uracil + Ammonium | cytosol | 3.5.4.26 | WP_007288367.1 | -
APRAUR: 5-amino-6-(5-phosphoribosylamino)uracil reductase | 5-Amino-6-(5'-phosphoribosylamino)uracil + H+ + NADPH -> 5-Amino-6-(5'-phosphoribitylamino)uracil + NADP+ | cytosol | 1.1.1.193 | WP_007288367.1 | -
PMDPHT: Pyrimidine phosphatase | 5-Amino-6-(5'-phosphoribitylamino)uracil + H2O -> 4-(1-D-Ribitylamino)-5-aminouracil + Phosphate | cytosol | 3.1.3.- | - | -
GTPDPK: GTP diphosphokinase | ATP + GTP -> AMP + Guanosine 3'-diphosphate 5'-triphosphate + H+ | cytosol | 2.7.6.5 | WP_007290246.1 | -
GDPTPDP: Guanosine 3'-diphosphate 5'-triphosphate 3'-diphosphatase | Guanosine 3'-diphosphate 5'-triphosphate + H2O -> GTP + Diphosphate | cytosol | 3.1.7.2 | - | -
HMPK1: Hydroxymethylpyrimidine kinase (ATP) | 4-Amino-5-hydroxymethyl-2-methylpyrimidine + ATP -> 4-Amino-2-methyl-5-phosphomethylpyrimidine + ADP + H+ | cytosol | 2.7.1.49 | WP_007289217.1 | -
LIPOCT: Lipoyl(octanoyl) transferase | H+ + Octanoyl-ACP (n-C8:0ACP) -> Acyl carrier protein + Octanoate (protein bound) | cytosol | - | - | -
MOHMT: 3-methyl-2-oxobutanoate hydroxymethyltransferase | 3-Methyl-2-oxobutanoate + H2O + 5,10-Methylenetetrahydrofolate -> 2-Dehydropantoate + 5,6,7,8-Tetrahydrofolate | cytosol | 2.1.2.11 | WP_007290680.1 | -
DPR: 2-dehydropantoate 2-reductase | 2-Dehydropantoate + H+ + NADPH -> NADP+ + (R)-Pantoate | cytosol | 1.1.1.169 | WP_007288992.1 or WP_007289046.1 | -
NADDP: NAD diphosphatase | H2O + NAD+ -> AMP + 2 H+ + NMN | cytosol | 3.6.1.9 | WP_007288193.1 | -
NMNAT: Nicotinamide-nucleotide adenylyltransferase | ATP + H+ + NMN -> NAD+ + Diphosphate | cytosol | 2.7.7.18 | WP_007288741.1 | -
NADK: NAD kinase | ATP + NAD+ -> ADP + H+ + NADP+ | cytosol | 2.7.1.23 | WP_007289165.1 | -
NADS1: NAD synthase (nh3) | ATP + Deamino-NAD+ + Ammonium -> AMP + H+ + NAD+ + Diphosphate | cytosol | 6.3.1.5 | WP_040683311.1 | -
TYRL: Tyrosine lyase | S-Adenosyl-L-methionine + NADPH + L-Tyrosine -> P-Cresol + 5'-Deoxyadenosine + Dehydroglycine + H+ + L-Methionine + NADP+ | cytosol | 4.1.99.19 | WP_007289011.1 | -
CPPPGO: Coproporphyrinogen oxidase (O2 required) | Coproporphyrinogen III + 2 H+ + O2 -> 2 CO2 + 2 H2O + Protoporphyrinogen IX | cytosol | 1.3.3.3 | WP_007290251.1 | -
PPPGO: Protoporphyrinogen oxidase (aerobic) | 1.5 O2 + Protoporphyrinogen IX -> 3 H2O + Protoporphyrin | cytosol | 1.3.3.4 | WP_007289549.1 | -
G1SAT: Glutamate-1-semialdehyde aminotransferase | L-Glutamate 1-semialdehyde <-> 5-Amino-4-oxopentanoate | cytosol | 5.4.3.8 | WP_007288615.1 | -
PPBNGS: Porphobilinogen synthase | 2 5-Amino-4-oxopentanoate -> H+ + 2 H2O + Porphobilinogen | cytosol | 4.2.1.24 | WP_007289990.1 | -
HMBS: Hydroxymethylbilane synthase | H2O + 4 Porphobilinogen -> Hydroxymethylbilane + 4 Ammonium | cytosol | 4.3.1.8 | WP_007289988.1 | -
UPP3S: Uroporphyrinogen-III synthase | Hydroxymethylbilane -> H2O + Uroporphyrinogen III | cytosol | 4.2.1.75 | WP_040683328.1 | -
UPP3MT: Uroporphyrinogen methyltransferase | 2 S-Adenosyl-L-methionine + Uroporphyrinogen III -> 2 S-Adenosyl-L-homocysteine + Dihydrosirohydrochlorin + H+ | cytosol | 2.1.1.107 | WP_040683328.1 | -
SHCHD2: Sirohydrochlorin dehydrogenase (NAD) | Dihydrosirohydrochlorin + NAD+ -> H+ + NADH + Sirohydrochlorin | cytosol | 1.3.1.76 | WP_007289986.1 | -
UPPDC1: Uroporphyrinogen decarboxylase (uroporphyrinogen III) | 4 H+ + Uroporphyrinogen III -> 4 CO2 + Coproporphyrinogen III | cytosol | 4.1.1.37 | - | -
GLUTRR: Glutamyl-tRNA reductase | L-Glutamyl-tRNA(Glu) + H+ + NADPH -> L-Glutamate 1-semialdehyde + NADP+ + TRNA (Glu) | cytosol | 1.2.1.70 | WP_007289987.1 | -
GLUTRS: Glutamyl-tRNA synthetase | ATP + L-Glutamate + TRNA (Glu) -> AMP + L-Glutamyl-tRNA(Glu) + Diphosphate | cytosol | 6.1.1.24 | WP_007290307.1 | -